Glyoxylate cycle in Ophiocordyceps australis

Class: Carbohydrate metabolism. Proteins placed by automatic annotation (unreviewed entries).

Sub-pathway: (S)-malate from isocitrate
Step 2 of 2: malate synthase (EC 2.3.3.9). Genes: CDD81_5729 (A0A2C5Y8G1), CDD82_1368 (A0A2C5YJ78)
  glyoxylate + acetyl-CoA + H2O = (S)-malate + CoA + H(+) [RHEA:18181]
